Metabolic network seed_Seed99287_12_796 of Salmonella typhimurium (strain LT2 / SGSC1412 / ATCC 700720): one group of reactions.

- Taurine, 2-oxoglutarate:O2 oxidoreductase (sulfite-forming) (rxn03630): 2-oxoglutarate + taurine + O2 => CO2 + H(+) + aminoacetaldehyde + succinate + sulfite [cytoplasm]
- 2-Octaprenyl-3-methyl-6-methoxy-1,4-benzoquinone ,NADPH2:oxygen oxidoreductase (rxn04139): NADPH + 2-methoxy-5-methyl-6-all-trans-octaprenyl-1,4-benzoquinone + O2 => 3-demethylubiquinol-8 + NADP(+) + H2O [cytoplasm]. Genes: peg.3238
- 4-hydroxyphenylacetate,NADH:oxygen oxidoreductase (3-hydroxylating) (rxn01945): NADH + H(+) + 4-hydroxyphenylacetate + O2 => NAD(+) + 3,4-dihydroxyphenylacetate + H2O [cytoplasm]. Genes: peg.1163
- nitric oxide, NAD(P)H2:oxygen oxidoreductase (rxn03990): 2 nitric oxide + NADH + 2 O2 <=> NAD(+) + H(+) + 2 nitrate [cytoplasm]. Genes: peg.2697
- nitric oxide, NADPH2:oxygen oxidoreductase (rxn03991): 2 nitric oxide + NADPH + 2 O2 <=> NADP(+) + H(+) + 2 nitrate [cytoplasm]. Genes: peg.2697
- L-Proline,2-oxoglutarate:oxygen oxidoreductase (4-hydroxylating) (rxn00932): L-proline + 2-oxoglutarate + O2 => trans-4-hydroxy-L-proline + CO2 + succinate [cytoplasm]
- R04987 (rxn03394): 2-all-trans-octaprenylphenol + NADPH + H(+) + O2 => 3-(all-trans-octaprenyl)benzene-1,2-diol + NADP(+) + H2O [cytoplasm]. Genes: peg.4191
- 3-Hydroxyphenylacetate,NADH:oxygen oxidoreductase (3-hydroxylating) (rxn02363): NADH + 3-hydroxyphenylacetate + H(+) + O2 => NAD(+) + 3,4-dihydroxyphenylacetate + H2O [cytoplasm]. Genes: peg.1163

Group: Oxidoreductases: acting on paired donors, with incorporation or reduction of molecular oxygen. The oxygen incorporated need not be derived from O2 (EC 1.14)
